MapMan bin: Phytohormone action > brassinosteroid > perception and signal transduction > receptor complex > receptor kinase inhibitor (BKI)
Species: Brassica rapa
Database: MapMan bin assignment (PLAZA 5.0)
Identifier: 11.3.2.1.3
Parent bin: Phytohormone action > brassinosteroid > perception and signal transduction > receptor complex

Genes assigned to this bin (1):
- BraA02t07790Z
